Thiamine diphosphate biosynthesis in Desulfosporosinus hippei DSM 8344

Class: Cofactor biosynthesis. Proteins placed by automatic annotation (unreviewed entries).

Sub-pathway: 4-methyl-5-(2-phosphoethyl)-thiazole from 5-(2-hydroxyethyl)-4-methylthiazole
Step 1 of 1: hydroxyethylthiazole kinase (EC 2.7.1.50). Genes: thiM (SAMN05443529_104212, A0A1G7VS25), thiM (SAMN05443529_1483, A0A1G8LER4)
  5-(2-hydroxyethyl)-4-methylthiazole + ATP = 4-methyl-5-(2-phosphooxyethyl)-thiazole + ADP + H(+) [RHEA:24212]

Sub-pathway: thiamine phosphate from 4-amino-2-methyl-5-diphosphomethylpyrimidine and 4-methyl-5-(2-phosphoethyl)-thiazole
Step 1 of 1: thiamine phosphate synthase (EC 2.5.1.3). Genes: thiE (SAMN05443529_1482, A0A1G8LEF3)
  2-(2-carboxy-4-methylthiazol-5-yl)ethyl phosphate + 4-amino-2-methyl-5-(diphosphooxymethyl)pyrimidine + 2 H(+) = thiamine phosphate + CO2 + diphosphate [RHEA:47848]
  2-[(2R,5Z)-2-carboxy-4-methylthiazol-5(2H)-ylidene]ethyl phosphate + 4-amino-2-methyl-5-(diphosphooxymethyl)pyrimidine + 2 H(+) = thiamine phosphate + CO2 + diphosphate [RHEA:47844]
  4-methyl-5-(2-phosphooxyethyl)-thiazole + 4-amino-2-methyl-5-(diphosphooxymethyl)pyrimidine + H(+) = thiamine phosphate + diphosphate [RHEA:22328]

Not placed at a step:
Member: phosphomethylpyrimidine synthase (EC 4.1.99.17). Genes: thiC (SAMN05443529_104211, A0A1G7VRV5)
  5-amino-1-(5-phospho-beta-D-ribosyl)imidazole + S-adenosyl-L-methionine = 4-amino-2-methyl-5-(phosphooxymethyl)pyrimidine + CO + 5'-deoxyadenosine + formate + L-methionine + 3 H(+) [RHEA:24840]
